Organism: Magnetospira QH-2, genome GCF_000968135.1 (Alphaproteobacteria); 17 of 20 orthologous groups of one pathway present.

- PurF, Glutamine phosphoribosylpyrophosphate amidotransferase (COG0034; EC 2.4.2.14): MGMAQ_RS10490 (WP_046021512.1, 488 aa)
  5-phospho-beta-D-ribosylamine + L-glutamate + diphosphate = 5-phospho-alpha-D-ribose 1-diphosphate + L-glutamine + H2O
- PurD, Phosphoribosylamine-glycine ligase (COG0151; EC 6.3.4.13): MGMAQ_RS14590 (WP_046022121.1, 424 aa)
  5-phospho-beta-D-ribosylamine + glycine + ATP = N(1)-(5-phospho-beta-D-ribosyl)glycinamide + ADP + phosphate + H(+)
- PurN, Folate-dependent phosphoribosylglycinamide formyltransferase (COG0299; EC 2.1.2.2): MGMAQ_RS04265 (WP_046020571.1, 215 aa)
  N(1)-(5-phospho-beta-D-ribosyl)glycinamide + (6R)-10-formyltetrahydrofolate = N(2)-formyl-N(1)-(5-phospho-beta-D-ribosyl)glycinamide + (6S)-5,6,7,8-tetrahydrofolate + H(+)
- PurU, Formyltetrahydrofolate hydrolase (COG0788; EC 3.5.1.10): MGMAQ_RS05205 (WP_046020706.1, 292 aa)
  (6R)-10-formyltetrahydrofolate + H2O = (6S)-5,6,7,8-tetrahydrofolate + formate + H(+)
- PurL1, Phosphoribosylformylglycinamidine (FGAM) synthase, synthetase domain (COG0046; EC 6.3.5.3): MGMAQ_RS04370 (WP_046020584.1, 738 aa)
  N(2)-formyl-N(1)-(5-phospho-beta-D-ribosyl)glycinamide + L-glutamine + ATP + H2O = 2-formamido-N(1)-(5-O-phospho-beta-D-ribosyl)acetamidine + L-glutamate + ADP + phosphate + H(+)
- PurL2, Phosphoribosylformylglycinamidine (FGAM) synthase, glutamine amidotransferase domain (COG0047; EC 6.3.5.3): MGMAQ_RS04495 (WP_046020601.1, 229 aa)
  N(2)-formyl-N(1)-(5-phospho-beta-D-ribosyl)glycinamide + L-glutamine + ATP + H2O = 2-formamido-N(1)-(5-O-phospho-beta-D-ribosyl)acetamidine + L-glutamate + ADP + phosphate + H(+)
- PurS, Phosphoribosylformylglycinamidine (FGAM) synthase, PurS subunit (COG1828; EC 6.3.5.3): MGMAQ_RS04500 (WP_046020602.1, 79 aa)
  N(2)-formyl-N(1)-(5-phospho-beta-D-ribosyl)glycinamide + L-glutamine + ATP + H2O = 2-formamido-N(1)-(5-O-phospho-beta-D-ribosyl)acetamidine + L-glutamate + ADP + phosphate + H(+)
- PurM, Phosphoribosylaminoimidazole (AIR) synthetase (COG0150; EC 6.3.3.1): MGMAQ_RS04270 (WP_046022936.1, 355 aa)
  2-formamido-N(1)-(5-O-phospho-beta-D-ribosyl)acetamidine + ATP = 5-amino-1-(5-phospho-beta-D-ribosyl)imidazole + ADP + phosphate + H(+)
- PurK, Phosphoribosylaminoimidazole carboxylase (NCAIR synthetase) (COG0026; EC 6.3.4.18): MGMAQ_RS12060 (WP_046021726.1, 364 aa)
  5-amino-1-(5-phospho-beta-D-ribosyl)imidazole + hydrogencarbonate + ATP = 5-carboxyamino-1-(5-phospho-D-ribosyl)imidazole + ADP + phosphate + 2 H(+)
- PurE, Phosphoribosylcarboxyaminoimidazole (NCAIR) mutase (COG0041; EC 5.4.99.18): MGMAQ_RS12055 (WP_046021725.1, 164 aa)
  5-carboxyamino-1-(5-phospho-D-ribosyl)imidazole + H(+) = 5-amino-1-(5-phospho-D-ribosyl)imidazole-4-carboxylate
- PurC, Phosphoribosylaminoimidazole-succinocarboxamide (SAICAR) synthase (COG0152; EC 6.3.2.6): MGMAQ_RS04505 (WP_046020603.1, 254 aa)
  5-amino-1-(5-phospho-D-ribosyl)imidazole-4-carboxylate + L-aspartate + ATP = (2S)-2-[5-amino-1-(5-phospho-beta-D-ribosyl)imidazole-4-carboxamido]succinate + ADP + phosphate + 2 H(+)
- PurB, Adenylosuccinate lyase (COG0015; EC 4.3.2.2): MGMAQ_RS13710 (WP_046021982.1, 464 aa)
  (1) N(6)-(1,2-dicarboxyethyl)-AMP = fumarate + AMP. (2) (2S)-2-[5-amino-1-(5-phospho-beta-D-ribosyl)imidazole-4-carboxamido]succinate = 5-amino-1-(5-phospho-beta-D-ribosyl)imidazole-4-carboxamide + fumarate
- PurH, Phosphoribosylaminoimidazolecarboxamide formyltransferase (AICAR transformylase) (COG0138; EC 2.1.2.3): MGMAQ_RS17465 (WP_046022551.1, 523 aa)
  (6R)-10-formyltetrahydrofolate + 5-amino-1-(5-phospho-beta-D-ribosyl)imidazole-4-carboxamide = 5-formamido-1-(5-phospho-D-ribosyl)imidazole-4-carboxamide + (6S)-5,6,7,8-tetrahydrofolate
- PurA, Adenylosuccinate synthase (COG0104; EC 6.3.4.4): MGMAQ_RS16015 (WP_046022340.1, 430 aa)
  IMP + L-aspartate + GTP = N(6)-(1,2-dicarboxyethyl)-AMP + GDP + phosphate + 2 H(+)
- GuaB, IMP dehydrogenase/GMP reductase (COG0516; EC 1.1.1.205): MGMAQ_RS12110 (WP_046021734.1, 490 aa)
  IMP + NAD(+) + H2O = XMP + NADH + H(+)
- GuaA1, GMP synthase, glutamine amidotransferase domain (COG0518; EC 6.3.5.2): MGMAQ_RS06890 (WP_046020962.1, 234 aa), MGMAQ_RS12135 (WP_046021738.1, 517 aa)
  XMP + L-glutamine + ATP + H2O = GMP + L-glutamate + AMP + diphosphate + 2 H(+)
- GuaA2, GMP synthase, PP-ATPase domain/subunit (COG0519; EC 6.3.5.2): MGMAQ_RS12135 (WP_046021738.1, 517 aa)
  XMP + L-glutamine + ATP + H2O = GMP + L-glutamate + AMP + diphosphate + 2 H(+)
Not found in this genome: PurT (COG0027), PurP (COG1759), PurO (COG3363)

Pathway or system: Purine biosynthesis.
